Organism: Mus musculus (translated from human by orthology)
Evidence: text mining, prediction, high-throughput screens or automatic expansion of pathway diagrams; not curated as such by hand

Text-mined or predicted regulation:
- Transcription factors without a cited paper, each regulates transcription of [this gene product]: Ctcf, Ets1, Gata2, Gata3 [PAZAR, DoRothEA confidence D]; Myc [RegNetwork, TRED, DoRothEA confidence D]

Target: Tmf1
Identifier: B9EKI3
Protein name: TATA element modulatory factor